Organism: Longispora fulva. Proteins placed by automatic annotation (unreviewed entries).

Other members. Genes: IW245_004243 (A0A8J7KKF6)

Pathway: acetoin degradation (ketone degradation) in Longispora fulva.
